MapMan bin: RNA biosynthesis > RNA polymerase II-dependent transcription > RNA polymerase-II phosphorylation/dephosphorylation
Species: Carpinus fangiana
Database: MapMan bin assignment (PLAZA 5.0)
Identifier: 15.3.2
Parent bin: RNA biosynthesis > RNA polymerase II-dependent transcription
Child terms with annotated genes: RNA biosynthesis > RNA polymerase II-dependent transcription > RNA polymerase-II phosphorylation/dephosphorylation > CTDK-I protein kinase complex (2); RNA biosynthesis > RNA polymerase II-dependent transcription > RNA polymerase-II phosphorylation/dephosphorylation > group-I phosphatase (3); RNA biosynthesis > RNA polymerase II-dependent transcription > RNA polymerase-II phosphorylation/dephosphorylation > group-II phosphatase (1); RNA biosynthesis > RNA polymerase II-dependent transcription > RNA polymerase-II phosphorylation/dephosphorylation > group-III phosphatase (1)

RNA biosynthesis > RNA polymerase II-dependent transcription > RNA polymerase-II phosphorylation/dephosphorylation > CTDK-I protein kinase complex (2):
Cfa000744, Cfa002654

RNA biosynthesis > RNA polymerase II-dependent transcription > RNA polymerase-II phosphorylation/dephosphorylation > group-I phosphatase (3):
- Cfa000412
- Cfa017220
- Cfa017219

RNA biosynthesis > RNA polymerase II-dependent transcription > RNA polymerase-II phosphorylation/dephosphorylation > group-II phosphatase (1):
Cfa019391

RNA biosynthesis > RNA polymerase II-dependent transcription > RNA polymerase-II phosphorylation/dephosphorylation > group-III phosphatase (1):
Cfa001014
